# Histidine metabolism - Methanohalophilus mahii
KEGG pathway mmh00340
Organism: Methanohalophilus mahii (Prokaryotes > Archaea > Methanobacteriota > Methanohalophilus)
The steps and any description are KEGG's general ones. This genome's genes are matched to them by orthology.
Class: Metabolism > Amino acid metabolism

[Histidine biosynthesis, PRPP => histidine (module M00026, partly present)]
1. 5-Phospho-alpha-D-ribose 1-diphosphate <=> 1-(5-Phospho-D-ribosyl)-ATP. 1-(5-Phospho-D-ribosyl)-ATP + Diphosphate <=> ATP + 5-Phospho-alpha-D-ribose 1-diphosphate (R01071, EC 2.4.2.17). Catalysed by ATP phosphoribosyltransferase: Mmah_1637.
2. 1-(5-Phospho-D-ribosyl)-ATP => Phosphoribosyl-AMP. 1-(5-Phospho-D-ribosyl)-ATP + H2O <=> Phosphoribosyl-AMP + Diphosphate (R04035, EC 3.6.1.31). Catalysed by phosphoribosyl-ATP pyrophosphohydrolase: Mmah_1873.
3. Phosphoribosyl-AMP => 5-(5-Phospho-D-ribosylaminoformimino)-1-(5-phosphoribosyl)-imidazole-4-carboxamide. Phosphoribosyl-AMP + H2O <=> 5-(5-Phospho-D-ribosylaminoformimino)-1-(5-phosphoribosyl)-imidazole-4-carboxamide (R04037, EC 3.5.4.19). Catalysed by phosphoribosyl-AMP cyclohydrolase: Mmah_1932.
4. 5-(5-Phospho-D-ribosylaminoformimino)-1-(5-phosphoribosyl)-imidazole-4-carboxamide <=> N-(5'-Phospho-D-1'-ribulosylformimino)-5-amino-1-(5''-phospho-D-ribosyl)-4-imidazolecarboxamide (R04640, EC 5.3.1.16). Catalysed by phosphoribosylformimino-5-aminoimidazole carboxamide ribotide isomerase: Mmah_1638, Mmah_1976.
5. N-(5'-Phospho-D-1'-ribulosylformimino)-5-amino-1-(5''-phospho-D-ribosyl)-4-imidazolecarboxamide => D-erythro-1-(Imidazol-4-yl)glycerol 3-phosphate. N-(5'-Phospho-D-1'-ribulosylformimino)-5-amino-1-(5''-phospho-D-ribosyl)-4-imidazolecarboxamide + L-Glutamine <=> D-erythro-1-(Imidazol-4-yl)glycerol 3-phosphate + 1-(5'-Phosphoribosyl)-5-amino-4-imidazolecarboxamide + L-Glutamate (R04558, EC 4.3.2.10). Catalysed by imidazole glycerol-phosphate synthase subunit HisF: Mmah_1897; imidazole glycerol-phosphate synthase subunit HisH: Mmah_1927.
6. D-erythro-1-(Imidazol-4-yl)glycerol 3-phosphate => 3-(Imidazol-4-yl)-2-oxopropyl phosphate. D-erythro-1-(Imidazol-4-yl)glycerol 3-phosphate <=> 3-(Imidazol-4-yl)-2-oxopropyl phosphate + H2O (R03457, EC 4.2.1.19). Catalysed by imidazoleglycerol-phosphate dehydratase: Mmah_1639.
7. 3-(Imidazol-4-yl)-2-oxopropyl phosphate <=> L-Histidinol phosphate. L-Histidinol phosphate + 2-Oxoglutarate <=> 3-(Imidazol-4-yl)-2-oxopropyl phosphate + L-Glutamate (R03243, EC 2.6.1.9). Catalysed by histidinol-phosphate aminotransferase: Mmah_0442.
8. L-Histidinol phosphate => L-Histidinol. Reaction R03013. No gene is listed for this step.
9. L-Histidinol => L-Histidinal. L-Histidinol + NAD+ <=> L-Histidinal + NADH + H+ (R03012, EC 1.1.1.23). Catalysed by histidinol dehydrogenase: Mmah_0561.
10. L-Histidinal => L-Histidine. L-Histidinal + H2O + NAD+ <=> L-Histidine + NADH + H+ (R01163, EC 1.1.1.23). Catalysed by histidinol dehydrogenase: Mmah_0561.

[Further reactions]
L-Histidine => Hercynine. L-Histidine + 3 S-Adenosyl-L-methionine + H+ <=> Hercynine + 3 S-Adenosyl-L-homocysteine (R01169, EC 2.1.1.44). Catalysed by L-histidine Nalpha-methyltransferase: Mmah_1747.

[Modules complete in this genome]
Ergothioneine anaerobic biosynthesis, histidine => ergothioneine (M01063)
